assimilatory sulfate reduction II in Hypericibacter adhaerens
Subsystem of Hypericibacter-adhaerens (paromita98/RECONSTRUCTION-OF-GENOME-SCALE-METABOLIC-MODEL), a genome-scale metabolic model of Hypericibacter adhaerens. It holds 4 reactions and 2 genes.

- ATP + Sulfate <=> PPi + APS in the cytosol. ATP:sulfate adenylyltransferase (EC 2.7.7.4), encoded by NZ_CP042582_1_3098062_3096227 and NZ_CP042582_1_3098901_3098113.
- 2 GSH + APS => H+ + Oxidized glutathione + AMP + Sulfite in the cytosol. AMP,sulfite:glutathione-disulfide oxidoreductase (adenosine-5'-phosphosulfate-forming) (EC 1.8.4.9), no gene assigned.
- 6 H+ + Sulfite + 6 Reducedferredoxin => 3 H2O + H2S + 6 Oxidizedferredoxin in the cytosol. sulphite reductase (EC 1.8.7.1), no gene assigned.
- ATP + Selenate => PPi + H+ + Adenylylselenate in the cytosol. ATP:selenate adenylyltransferase (EC 2.7.7.4), encoded by NZ_CP042582_1_3098062_3096227 and NZ_CP042582_1_3098901_3098113.